MapMan bin: Protein biosynthesis > ribosome biogenesis > rRNA biosynthesis > post-transcriptional rRNA modification > methylation
Species: Miscanthus sinensis
Database: MapMan bin assignment (PLAZA 5.0)
Identifier: 17.1.1.2.1
Parent bin: Protein biosynthesis > ribosome biogenesis > rRNA biosynthesis > post-transcriptional rRNA modification
Child terms with annotated genes: Protein biosynthesis > ribosome biogenesis > rRNA biosynthesis > post-transcriptional rRNA modification > methylation > rRNA adenosine dimethylase (DIM1A) (1); Protein biosynthesis > ribosome biogenesis > rRNA biosynthesis > post-transcriptional rRNA modification > methylation > rRNA adenosine dimethylase (DIM1B) (1); Protein biosynthesis > ribosome biogenesis > rRNA biosynthesis > post-transcriptional rRNA modification > methylation > rRNA adenosine dimethylase (PFC) (1); Protein biosynthesis > ribosome biogenesis > rRNA biosynthesis > post-transcriptional rRNA modification > methylation > rRNA guanosine methyltransferase (RID2/Bud23/WBSCR22) (4); Protein biosynthesis > ribosome biogenesis > rRNA biosynthesis > post-transcriptional rRNA modification > methylation > C/D small nucleolar ribonucleoprotein (snoRNP) rRNA methylation complex (13)

Protein biosynthesis > ribosome biogenesis > rRNA biosynthesis > post-transcriptional rRNA modification > methylation > rRNA adenosine dimethylase (DIM1A) (1):
- Misin07G059400

Protein biosynthesis > ribosome biogenesis > rRNA biosynthesis > post-transcriptional rRNA modification > methylation > rRNA adenosine dimethylase (DIM1B) (1):
Misin04G297600

Protein biosynthesis > ribosome biogenesis > rRNA biosynthesis > post-transcriptional rRNA modification > methylation > rRNA adenosine dimethylase (PFC) (1):
Misin08G016600

Protein biosynthesis > ribosome biogenesis > rRNA biosynthesis > post-transcriptional rRNA modification > methylation > rRNA guanosine methyltransferase (RID2/Bud23/WBSCR22) (4):
- Misin07G530900
- Misin16G016700
- Misin08G315100
- Misin11G184400

Protein biosynthesis > ribosome biogenesis > rRNA biosynthesis > post-transcriptional rRNA modification > methylation > C/D small nucleolar ribonucleoprotein (snoRNP) rRNA methylation complex (13):
Misin01G357300 Misin01G419100 Misin01G491900 Misin02G347400 Misin02G349000 Misin02G418900 Misin03G356200 Misin05G310000 Misin05G409300 Misin06G299900 Misin06G376500 Misin07G547000 MisinT329000
